Aminoacyl-tRNA synthetases in Enhydrobacter bin 2004

Genome GCF_030246845.1 (Alphaproteobacteria); 22 of 26 orthologous groups present.

- AlaS, Alanyl-tRNA synthetase (COG0013; EC 6.1.1.7): OJF58_RS22175 (WP_300779950.1, 885 aa)
  tRNA(Ala) + L-alanine + ATP = L-alanyl-tRNA(Ala) + AMP + diphosphate
- ArgS, Arginyl-tRNA synthetase (COG0018; EC 6.1.1.19): OJF58_RS15835 (WP_300778667.1, 580 aa)
  tRNA(Arg) + L-arginine + ATP = L-arginyl-tRNA(Arg) + AMP + diphosphate
- AspS, Aspartyl-tRNA synthetase (COG0173; EC 6.1.1.12): OJF58_RS25460 (WP_300780664.1, 601 aa)
  tRNA(Asp) + L-aspartate + ATP = L-aspartyl-tRNA(Asp) + AMP + diphosphate
- CysS, Cysteinyl-tRNA synthetase (COG0215; EC 6.1.1.16): OJF58_RS26345 (WP_300780863.1, 443 aa)
  tRNA(Cys) + L-cysteine + ATP = L-cysteinyl-tRNA(Cys) + AMP + diphosphate
- GatA, Asp-tRNAAsn/Glu-tRNAGln amidotransferase A subunit or related amidase (COG0154; EC 6.3.5.7): OJF58_RS01470 (WP_300781298.1, 485 aa), OJF58_RS01985 (WP_300781397.1, 510 aa), OJF58_RS01990 (WP_300781398.1, 504 aa), OJF58_RS02355 (WP_300781466.1, 463 aa), OJF58_RS02680 (WP_300781526.1, 481 aa), OJF58_RS05160 (WP_300782239.1, 472 aa), OJF58_RS05325 (WP_300782312.1, 466 aa), OJF58_RS05985 (WP_300782585.1, 504 aa), OJF58_RS06755 (WP_300782961.1, 483 aa), OJF58_RS08090 (WP_300783374.1, 424 aa), OJF58_RS09145 (WP_300783695.1, 447 aa), OJF58_RS11390 (WP_300784365.1, 472 aa), OJF58_RS13275 (WP_300784977.1, 507 aa), OJF58_RS15485 (WP_300778591.1, 473 aa), OJF58_RS16445 (WP_300778799.1, 473 aa), OJF58_RS16450 (WP_300778800.1, 470 aa), OJF58_RS16550 (WP_300778820.1, 391 aa), OJF58_RS17015 (WP_300778906.1, 462 aa), OJF58_RS22770 (WP_300780116.1, 470 aa), OJF58_RS23825 (WP_300780360.1, 469 aa), OJF58_RS24885 (WP_300780557.1, 474 aa), OJF58_RS24970 (WP_300780573.1, 468 aa), OJF58_RS25280 (WP_300780630.1, 490 aa)
  L-glutamyl-tRNA(Gln) + L-glutamine + ATP + H2O = L-glutaminyl-tRNA(Gln) + L-glutamate + ADP + phosphate + H(+)
- GatB, Asp-tRNAAsn/Glu-tRNAGln amidotransferase B subunit (COG0064): OJF58_RS25255 (WP_300780625.1, 482 aa)
- GatC, Asp-tRNAAsn/Glu-tRNAGln amidotransferase C subunit (COG0721): OJF58_RS25285 (WP_300780631.1, 105 aa)
- GlyS, Glycyl-tRNA synthetase beta subunit (COG0751; EC 6.1.1.14): OJF58_RS18230 (WP_300779132.1, 683 aa)
  tRNA(Gly) + glycine + ATP = glycyl-tRNA(Gly) + AMP + diphosphate
- GlyQ, Glycyl-tRNA synthetase alpha subunit (COG0752; EC 6.1.1.14): OJF58_RS18225 (WP_300779131.1, 301 aa)
  tRNA(Gly) + glycine + ATP = glycyl-tRNA(Gly) + AMP + diphosphate
- HisS, Histidyl-tRNA synthetase (COG0124; EC 6.1.1.21): OJF58_RS13915 (WP_300778220.1, 413 aa)
  tRNA(His) + L-histidine + ATP = L-histidyl-tRNA(His) + AMP + diphosphate + H(+)
- IleS, Isoleucyl-tRNA synthetase (COG0060; EC 6.1.1.5): OJF58_RS12680 (WP_300785258.1, 936 aa)
  tRNA(Ile) + L-isoleucine + ATP = L-isoleucyl-tRNA(Ile) + AMP + diphosphate
- LeuS, Leucyl-tRNA synthetase (COG0495; EC 6.1.1.4): OJF58_RS09950 (WP_300785235.1, 867 aa)
  tRNA(Leu) + L-leucine + ATP = L-leucyl-tRNA(Leu) + AMP + diphosphate
- LysS, Lysyl-tRNA synthetase (class I) (COG1384; EC 6.1.1.6): OJF58_RS13560 (WP_300785076.1, 533 aa)
  tRNA(Lys) + L-lysine + ATP = L-lysyl-tRNA(Lys) + AMP + diphosphate
- MetG, Methionyl-tRNA synthetase (COG0143; EC 6.1.1.10): OJF58_RS24025 (WP_300780399.1, 516 aa)
  tRNA(Met) + L-methionine + ATP = L-methionyl-tRNA(Met) + AMP + diphosphate
- PheS, Phenylalanyl-tRNA synthetase alpha subunit (COG0016; EC 6.1.1.20): OJF58_RS14330 (WP_300778340.1, 366 aa)
  tRNA(Phe) + L-phenylalanine + ATP = L-phenylalanyl-tRNA(Phe) + AMP + diphosphate + H(+)
- PheT, Phenylalanyl-tRNA synthetase beta subunit (COG0072; EC 6.1.1.20): OJF58_RS14325 (WP_300778339.1, 798 aa)
  tRNA(Phe) + L-phenylalanine + ATP = L-phenylalanyl-tRNA(Phe) + AMP + diphosphate + H(+)
- ProS, Prolyl-tRNA synthetase (COG0442; EC 6.1.1.15): OJF58_RS24490 (WP_300780486.1, 441 aa)
  tRNA(Pro) + L-proline + ATP = L-prolyl-tRNA(Pro) + AMP + diphosphate
- SerS, Seryl-tRNA synthetase (COG0172; EC 6.1.1.11): OJF58_RS15875 (WP_300778676.1, 433 aa)
  (1) tRNA(Ser) + L-serine + ATP = L-seryl-tRNA(Ser) + AMP + diphosphate + H(+). (2) tRNA(Sec) + L-serine + ATP = L-seryl-tRNA(Sec) + AMP + diphosphate + H(+)
- TrpS, Tryptophanyl-tRNA synthetase (COG0180; EC 6.1.1.2): OJF58_RS08895 (WP_300783621.1, 356 aa)
  tRNA(Trp) + L-tryptophan + ATP = L-tryptophyl-tRNA(Trp) + AMP + diphosphate + H(+)
- TyrS, Tyrosyl-tRNA synthetase (COG0162; EC 6.1.1.1): OJF58_RS25970 (WP_300780772.1, 417 aa)
  tRNA(Tyr) + L-tyrosine + ATP = L-tyrosyl-tRNA(Tyr) + AMP + diphosphate + H(+)
- ThrS, Threonyl-tRNA synthetase (COG0441; EC 6.1.1.3): OJF58_RS14355 (WP_300778346.1, 646 aa)
  tRNA(Thr) + L-threonine + ATP = L-threonyl-tRNA(Thr) + AMP + diphosphate + H(+)
- ValS, Valyl-tRNA synthetase (COG0525; EC 6.1.1.9): OJF58_RS23755 (WP_300780343.1, 893 aa)
  tRNA(Val) + L-valine + ATP = L-valyl-tRNA(Val) + AMP + diphosphate
Not found in this genome: AsnS (COG0017), GRS1 (COG0423), LysU (COG1190), SepRS (COG2024)
